One subsystem of EMBL GEMs Arthrobacter alpinus ERGS4 06, a genome-scale metabolic model of Arthrobacter alpinus ERGS4 06: 14 reactions and 18 genes.
The model file names no subsystems; reactions are grouped by the subsystem or pathway that their identifiers have in BiGG, VMH, KEGG or MetaCyc, so a group may be only a fragment of its pathway.

1. Oxoglutarate dehydrogenase (dihydrolipoamide S-succinyltransferase), EC 2.3.1.61
   CoA + S Succinyldihydrolipoamide => Succinyl-CoA + Dihydrolipoamide  (cytosol)
   Genes: WP_062290136.1

2. Succinyl-CoA synthetase (ADP-forming), EC 6.2.1.5
   ATP + CoA + Succinate <=> ADP + Phosphate + Succinyl-CoA  (cytosol)
   Genes: WP_062291944.1 and WP_062291947.1

3. Fumarate reductase, EC 1.3.99.1
   2-Demethylmenaquinol 8 + Fumarate => 2-Demethylmenaquinone 8 + Succinate  (cytosol)
   Genes: (WP_062288543.1 and WP_062291584.1 and WP_062291587.1 and WP_074711603.1) or (WP_062291584.1 and WP_062291587.1 and WP_062291592.1 and WP_074711603.1)

4. Fumarase, EC 4.2.1.2
   Fumarate + H2O <=> L-Malate  (cytosol)
   Genes: WP_082634402.1

5. Malate dehydrogenase, EC 1.1.1.37
   L-Malate + NAD+ <=> H+ + NADH + Oxaloacetate  (cytosol)
   Genes: WP_062285896.1 or WP_062286748.1

6. Citrate synthase, EC 2.3.3.3
   Acetyl-CoA + H2O + Oxaloacetate => Citrate + CoA + H+  (cytosol)
   Genes: WP_062286785.1 or WP_062290455.1

7. Aconitase, EC 4.2.1.3
   Citrate <=> Isocitrate  (cytosol)
   Genes: WP_062290068.1

8. Isocitrate dehydrogenase (NADP), EC 1.1.1.42
   Isocitrate + NADP+ <=> 2-Oxoglutarate + CO2 + NADPH  (cytosol)
   Genes: WP_062291657.1

9. 2 oxoglutarate decarboxylase, EC 4.1.1.71
   2-Oxoglutarate + H+ => CO2 + Succinic semialdehyde  (cytosol)
   Genes: WP_062287058.1

10. Citrate lyase, EC 4.1.3.6
   Citrate => Acetate + Oxaloacetate  (cytosol)
   Genes: WP_062293815.1

11. Malate dehydrogenase (ubiquinone 8 as acceptor)
   L-Malate + Ubiquinone-8 => Oxaloacetate + Ubiquinol-8  (cytosol)
   Genes: WP_062287314.1

12. Malate dehydrogenase (menaquinone 8 as acceptor)
   L-Malate + Menaquinone 8 => Menaquinol 8 + Oxaloacetate  (cytosol)
   Genes: WP_062287314.1

13. Fumarate reductase
   Fumarate + Menaquinol 8 => Menaquinone 8 + Succinate  (cytosol)
   Genes: (WP_062288543.1 and WP_062291584.1 and WP_062291587.1 and WP_074711603.1) or (WP_062291584.1 and WP_062291587.1 and WP_062291592.1 and WP_074711603.1)

14. Succinate dehydrogenase, EC 1.3.5.1
   FADH2 + Fumarate => FAD + Succinate  (cytosol)
   Genes: (WP_062288543.1 and WP_062291584.1 and WP_062291587.1 and WP_074711603.1) or (WP_062291584.1 and WP_062291587.1 and WP_062291592.1 and WP_074711603.1)

Genes: WP_062290068.1, WP_062290136.1, WP_062293815.1, WP_062286785.1, WP_062290455.1, WP_062288543.1, WP_062291584.1, WP_062291587.1, WP_074711603.1, WP_062291592.1, WP_082634402.1, WP_062291657.1, WP_062285896.1, WP_062286748.1, WP_062287314.1, WP_062287058.1, WP_062291944.1, WP_062291947.1

Subsystem: Citric Acid Cycle